Organism: Cafeteria roenbergensis. Proteins placed by automatic annotation (unreviewed entries).

Member: 3-hydroxyisobutyrate dehydrogenase (EC 1.1.1.31). Genes: FNF29_00893 (A0A5A8CYP5)
  3-hydroxy-2-methylpropanoate + NAD(+) = 2-methyl-3-oxopropanoate + NADH + H(+) [RHEA:17681]

Pathway: L-valine degradation (amino-acid degradation) in Cafeteria roenbergensis.
